FMN biosynthesis in Sporomusa termitida

Class: Cofactor biosynthesis. Proteins placed by automatic annotation (unreviewed entries).

Sub-pathway: FMN from riboflavin (ATP route)
Step 1 of 1: riboflavin kinase (EC 2.7.1.26); FAD synthase (EC 2.7.7.2). Genes: ribF (SPTER_18720, A0A517DT70)
  riboflavin + ATP = FMN + ADP + H(+) [RHEA:14357]
  FMN + ATP + H(+) = FAD + diphosphate [RHEA:17237]
